# Cell cycle organisation > mitosis and meiosis > sister chromatid separation > cohesin loading > SCC2-SCC4 adherin complex > adherin (SCC4)

Organism: Miscanthus sinensis
Source: MapMan bin assignment (PLAZA 5.0)

Genes assigned to this bin (1):
- Misin11G032000

Identifier: 13.3.4.2.1.2
Parent bin: Cell cycle organisation > mitosis and meiosis > sister chromatid separation > cohesin loading > SCC2-SCC4 adherin complex
